Galactose metabolism in Kallipyga gabonensis DSM 100575
Subsystem of AGORA2 Kallipyga gabonensis DSM 100575, a genome-scale metabolic model of Kallipyga gabonensis DSM 100575, version 2.01. It holds 5 reactions and 4 genes.
Reactions are grouped by the subsystem they have in other AGORA2 strains.

- ATP + D-Galactose => ADP + D-galactopyranose 1-phosphate + H+ in the cytoplasm. Galactokinase (EC 2.7.1.6), encoded by BN2373_RS05190.
- D-galactopyranose 1-phosphate + H+ + UTP <=> Diphosphate + UDP-D-galactose(2-) in the cytoplasm. Galactose-1-Phosphate Uridylyltransferase (EC 2.7.7.10, 2.7.7.64), encoded by BN2373_RS00750.
- UDPglucose <=> UDP-D-galactose(2-) in the cytoplasm. UDPglucose 4-Epimerase (EC 5.1.3.2), encoded by BN2373_RS01945.
- D-galactopyranose 1-phosphate + UDPglucose <=> D-Glucose 1-phosphate + UDP-D-galactose(2-) in the cytoplasm. UDPglucose-Hexose-1-Phosphate Uridylyltransferase (EC 2.7.7.12), encoded by BN2373_RS00750.
- D-Glucose 1-phosphate + H+ + UTP <=> Diphosphate + UDPglucose in the cytoplasm. UTP-Glucose-1-Phosphate Uridylyltransferase (EC 2.7.7.9), encoded by BN2373_RS02170.